Organism: Micromonas commoda
Source: MapMan bin assignment (PLAZA 5.0)

Dihydrolipoamide component E3 (1):
MCO02G475

MapMan bin: Amino acid metabolism > degradation > branched-chain amino acid > branched-chain alpha-keto acid dehydrogenase complex
Identifier: 4.2.7.2
Parent bin: Amino acid metabolism > degradation > branched-chain amino acid
Child terms with annotated genes: Amino acid metabolism > degradation > branched-chain amino acid > branched-chain alpha-keto acid dehydrogenase complex > dihydrolipoamide dehydrogenase component E3 (1)
